Myo-inositol biosynthesis in Anabarilius grahami

Class: Polyol metabolism. Proteins placed by automatic annotation (unreviewed entries).

Sub-pathway: myo-inositol from D-glucose 6-phosphate
Step 1 of 2: inositol-3-phosphate synthase (EC 5.5.1.4). Genes: DPX16_3180 (A0A3N0YZN6), DPX16_3172 (A0A3N0YZU7)
  D-glucose 6-phosphate = 1D-myo-inositol 3-phosphate [RHEA:10716]
Step 2 of 2: inositol-phosphate phosphatase (EC 3.1.3.25). Genes: DPX16_7182 (A0A3N0XMQ0)
  a myo-inositol phosphate + H2O = myo-inositol + phosphate [RHEA:24056]
Step 2 of 2: inositol-phosphate phosphatase (EC 3.1.3.25); D-galactose 1-phosphate phosphatase (EC 3.1.3.94). Genes: DPX16_18353 (A0A3N0YEF4)
  a myo-inositol phosphate + H2O = myo-inositol + phosphate [RHEA:24056]
  1D-myo-inositol 2-phosphate + H2O = myo-inositol + phosphate [RHEA:44152]
  adenosine 2'-phosphate + H2O = adenosine + phosphate [RHEA:37343]
  1D-myo-inositol 6-phosphate + H2O = myo-inositol + phosphate [RHEA:44160]
  alpha-D-glucose 1-phosphate + H2O = D-glucose + phosphate [RHEA:19933]
  glycerol 2-phosphate + H2O = glycerol + phosphate [RHEA:13105]
  1D-myo-inositol 1-phosphate + H2O = myo-inositol + phosphate [RHEA:27670]
  alpha-D-galactose 1-phosphate + H2O = D-galactose + phosphate [RHEA:29315]
  1D-myo-inositol 5-phosphate + H2O = myo-inositol + phosphate [RHEA:44156]
  1D-myo-inositol 4-phosphate + H2O = myo-inositol + phosphate [RHEA:30735]
  1D-myo-inositol 3-phosphate + H2O = myo-inositol + phosphate [RHEA:30739]
  beta-D-fructose 1-phosphate + H2O = D-fructose + phosphate [RHEA:35603]
  D-glucose 6-phosphate + H2O = D-glucose + phosphate [RHEA:16689]
  scyllo-inositol 1-phosphate + H2O = scyllo-inositol + phosphate [RHEA:82131]
